MELO3C002327 targets
Cucumis melo, PlantRegMap

Method: promoter scan with the factor's binding motif, no further support

Genes with the motif in their promoter (1419):
MELO3C012824, MELO3C004299, MELO3C019182, MELO3C017790, MELO3C003620, MELO3C006109, MELO3C022874, MELO3C011255, MELO3C003486, MELO3C016290, MELO3C010220, MELO3C008556, MELO3C011222, MELO3C009400, MELO3C013947, MELO3C025685, MELO3C002743, MELO3C015151, MELO3C021404, MELO3C020356, MELO3C020171, MELO3C008826, MELO3C002548, MELO3C008412, MELO3C007082,
MELO3C009731, MELO3C002513, MELO3C010939, MELO3C016908, MELO3C019992, MELO3C004481, MELO3C007524, MELO3C014048, MELO3C009881, MELO3C022820, MELO3C021479, MELO3C021571, MELO3C020332, MELO3C009476, MELO3C013156, MELO3C005383, MELO3C020382, MELO3C024925, MELO3C025183, MELO3C012070, MELO3C012155, MELO3C026849, MELO3C009539, MELO3C021303, MELO3C007196,
MELO3C004777, MELO3C017920, MELO3C022300, MELO3C023852, MELO3C026676, MELO3C015947, MELO3C008416, MELO3C022387, MELO3C004622, MELO3C026098, MELO3C011263, MELO3C017596, MELO3C015287, MELO3C005918, MELO3C012846, MELO3C006241, MELO3C012891, MELO3C025912, MELO3C003663, MELO3C014262, MELO3C006025, MELO3C021832, MELO3C013009, MELO3C003821, MELO3C025408,
MELO3C016409, MELO3C017831, MELO3C006794, MELO3C012819, MELO3C006059, MELO3C010791, MELO3C003330, MELO3C008294, MELO3C020578, MELO3C008116, MELO3C021744, MELO3C026086, MELO3C021232, MELO3C017244, MELO3C016925, MELO3C017708, MELO3C014234, MELO3C023739, MELO3C007692, MELO3C002271, MELO3C021877, MELO3C022102, MELO3C004728, MELO3C001014, MELO3C023228,
MELO3C005510, MELO3C011362, MELO3C017297, MELO3C023674, MELO3C011259, MELO3C017545, MELO3C019412, MELO3C011744, MELO3C018549, MELO3C019698, MELO3C002940, MELO3C006339, MELO3C021579, MELO3C023598, MELO3C016051, MELO3C018513, MELO3C015739, MELO3C016713, MELO3C011265, MELO3C023705, MELO3C006664, MELO3C013030, MELO3C021666, MELO3C008593, MELO3C017284,
MELO3C004533, MELO3C026851, MELO3C017352, MELO3C019590, MELO3C006058, MELO3C016268, MELO3C022100, MELO3C018931, MELO3C021234, MELO3C013940, MELO3C006455, MELO3C017812, MELO3C019931, MELO3C017818, MELO3C017436, MELO3C022982, MELO3C017591, MELO3C026572, MELO3C016556, MELO3C007119, MELO3C011604, MELO3C011550, MELO3C020847, MELO3C013675, MELO3C008341,
MELO3C021971, MELO3C000773, MELO3C016313, MELO3C010114, MELO3C007727, MELO3C005161, MELO3C009335, MELO3C003328, MELO3C021515, MELO3C025118, MELO3C024628, MELO3C006124, MELO3C023635, MELO3C025266, MELO3C004129, MELO3C025784, MELO3C015061, MELO3C022903, MELO3C023499, MELO3C005282, MELO3C005130, MELO3C010625, MELO3C017994, MELO3C013591, MELO3C012258,
MELO3C015575, MELO3C011645, MELO3C019390, MELO3C024442, MELO3C004562, MELO3C008162, MELO3C020298, MELO3C024689, MELO3C015464, MELO3C024020, MELO3C007844, MELO3C013640, MELO3C009444, MELO3C021940, MELO3C024212, MELO3C021163, MELO3C011460, MELO3C003262, MELO3C003954, MELO3C008741, MELO3C017914, MELO3C023353, MELO3C017020, MELO3C026385, MELO3C016724,
MELO3C019232, MELO3C023932, MELO3C009691, MELO3C013006, MELO3C010745, MELO3C020433, MELO3C006172, MELO3C017779, MELO3C012029, MELO3C018449, MELO3C009875, MELO3C026994, MELO3C006016, MELO3C025189, MELO3C020543, MELO3C017476, MELO3C015247, MELO3C024870, MELO3C008041, MELO3C009104, MELO3C009197, MELO3C013352, MELO3C026588, MELO3C005987, MELO3C001561,
MELO3C021210, MELO3C010438, MELO3C006875, MELO3C023045, MELO3C020811, MELO3C007624, MELO3C017900, MELO3C023763, MELO3C026625, MELO3C014241, MELO3C010564, MELO3C013999, MELO3C015313, MELO3C001976, MELO3C017555, MELO3C015104, MELO3C016531, MELO3C017181, MELO3C017481, MELO3C014489, MELO3C010249, MELO3C003745, MELO3C007607, MELO3C016747, MELO3C002659,
MELO3C014347, MELO3C022045, MELO3C025606, MELO3C017559, MELO3C018777, MELO3C007490, MELO3C026550, MELO3C019883, MELO3C000697, MELO3C022727, MELO3C012370, MELO3C000329, MELO3C011673, MELO3C008476, MELO3C009547, MELO3C003767, MELO3C005945, MELO3C003722, MELO3C011162, MELO3C007323, MELO3C024197, MELO3C020432, MELO3C024045, MELO3C003975, MELO3C020158,
MELO3C001996, MELO3C005682, MELO3C024348, MELO3C011148, MELO3C007793, MELO3C021241, MELO3C006071, MELO3C017644, MELO3C003917, MELO3C011857, MELO3C015459, MELO3C019906, MELO3C016164, MELO3C012032, MELO3C013889, MELO3C011198, MELO3C006426, MELO3C025777, MELO3C018765, MELO3C026411, MELO3C005878, MELO3C010793, MELO3C002705, MELO3C018456, MELO3C017055,
MELO3C016581, MELO3C008495, MELO3C002615, MELO3C025691, MELO3C002031, MELO3C017482, MELO3C026159, MELO3C026667, MELO3C016627, MELO3C002879, MELO3C009382, MELO3C019453, MELO3C010972, MELO3C026595, MELO3C006512, MELO3C021408, MELO3C005712, MELO3C019990, MELO3C007648, MELO3C012594, MELO3C022071, MELO3C001938, MELO3C013587, MELO3C004813, MELO3C009895,
MELO3C002430, MELO3C020338, MELO3C009205, MELO3C024913, MELO3C021421, MELO3C007915, MELO3C019438, MELO3C003302, MELO3C011332, MELO3C016309, MELO3C010671, MELO3C018746, MELO3C012122, MELO3C011672, MELO3C010492, MELO3C010754, MELO3C021126, MELO3C019032, MELO3C011019, MELO3C002778, MELO3C017093, MELO3C018252, MELO3C014139, MELO3C023494, MELO3C023074,
MELO3C015948, MELO3C004225, MELO3C007133, MELO3C023387, MELO3C026582, MELO3C016168, MELO3C012188, MELO3C002033, MELO3C019707, MELO3C003329, MELO3C002531, MELO3C012270, MELO3C026058, MELO3C023889, MELO3C020449, MELO3C012995, MELO3C022068, MELO3C006876, MELO3C011180, MELO3C018445, MELO3C006938, MELO3C017468, MELO3C012612, MELO3C013624, MELO3C015684,
MELO3C017556, MELO3C008232, MELO3C002496, MELO3C002954, MELO3C004439, MELO3C014245, MELO3C010796, MELO3C007502, MELO3C022617, MELO3C023871, MELO3C021385, MELO3C019133, MELO3C005988, MELO3C005681, MELO3C017972, MELO3C016667, MELO3C013938, MELO3C010524, MELO3C016744, MELO3C026878, MELO3C009393, MELO3C004272, MELO3C018143, MELO3C022802, MELO3C006049,
MELO3C021189, MELO3C026315, MELO3C014233, MELO3C007540, MELO3C009747, MELO3C004972, MELO3C017131, MELO3C015041, MELO3C015155, MELO3C016783, MELO3C025091, MELO3C013402, MELO3C022894, MELO3C026020, MELO3C015874, MELO3C022703, MELO3C026706, MELO3C007056, MELO3C008918, MELO3C012050, MELO3C012005, MELO3C004756, MELO3C009748, MELO3C023376, MELO3C013574,
MELO3C022529, MELO3C008207, MELO3C013883, MELO3C002769, MELO3C003735, MELO3C019420, MELO3C013255, MELO3C023054, MELO3C015031, MELO3C016905, MELO3C008331, MELO3C022260, MELO3C018687, MELO3C009944, MELO3C015362, MELO3C019404, MELO3C000254, MELO3C014446, MELO3C012072, MELO3C017122, MELO3C014900, MELO3C022012, MELO3C026854, MELO3C018050, MELO3C003128,
MELO3C007704, MELO3C025933, MELO3C003737, MELO3C025407, MELO3C026303, MELO3C005614, MELO3C014383, MELO3C019859, MELO3C017805, MELO3C024113, MELO3C004621, MELO3C019280, MELO3C007779, MELO3C024378, MELO3C023295, MELO3C019193, MELO3C004789, MELO3C014508, MELO3C002534, MELO3C013814, MELO3C014576, MELO3C017989, MELO3C002188, MELO3C014100, MELO3C025086,
MELO3C023643, MELO3C012394, MELO3C002694, MELO3C019113, MELO3C014454, MELO3C006882, MELO3C012089, MELO3C011018, MELO3C026300, MELO3C017218, MELO3C021161, MELO3C007831, MELO3C008054, MELO3C021059, MELO3C012905, MELO3C002880, MELO3C021249, MELO3C006812, MELO3C025797, MELO3C000026, MELO3C020538, MELO3C010127, MELO3C021197, MELO3C023009, MELO3C027371,
MELO3C024539, MELO3C014301, MELO3C005205, MELO3C014434, MELO3C024118, MELO3C002224, MELO3C009629, MELO3C024495, MELO3C003495, MELO3C021794, MELO3C010662, MELO3C018190, MELO3C025793, MELO3C006616, MELO3C005891, MELO3C023188, MELO3C025174, MELO3C006027, MELO3C015530, MELO3C021821, MELO3C019262, MELO3C021739, MELO3C003731, MELO3C015067, MELO3C023183,
MELO3C009548, MELO3C007448, MELO3C005966, MELO3C003087, MELO3C023239, MELO3C014056, MELO3C015526, MELO3C016152, MELO3C021146, MELO3C021374, MELO3C017964, MELO3C015483, MELO3C011910, MELO3C012875, MELO3C010221, MELO3C011053, MELO3C005980, MELO3C014484, MELO3C012141, MELO3C017215, MELO3C008645, MELO3C017046, MELO3C007324, MELO3C021606, MELO3C009669,
MELO3C011299, MELO3C009784, MELO3C015851, MELO3C007357, MELO3C021961, MELO3C007887, MELO3C014721, MELO3C020333, MELO3C018809, MELO3C018496, MELO3C001210, MELO3C010403, MELO3C011835, MELO3C004437, MELO3C018486, MELO3C022774, MELO3C013821, MELO3C009371, MELO3C020532, MELO3C012718, MELO3C016943, MELO3C007570, MELO3C009825, MELO3C004271, MELO3C006444,
MELO3C019690, MELO3C026074, MELO3C010922, MELO3C017311, MELO3C012409, MELO3C026228, MELO3C002454, MELO3C021883, MELO3C022268, MELO3C021466, MELO3C012286, MELO3C013247, MELO3C022715, MELO3C015686, MELO3C002331, MELO3C010806, MELO3C010673, MELO3C021979, MELO3C011900, MELO3C009215, MELO3C005695, MELO3C004836, MELO3C002375, MELO3C001130, MELO3C022005,
MELO3C025211, MELO3C001951, MELO3C008919, MELO3C023147, MELO3C003420, MELO3C013469, MELO3C019543, MELO3C014007, MELO3C025974, MELO3C019067, MELO3C014300, MELO3C002002, MELO3C008749, MELO3C005623, MELO3C015159, MELO3C023524, MELO3C002140, MELO3C012992, MELO3C003199, MELO3C015769, MELO3C012006, MELO3C016479, MELO3C017794, MELO3C009358, MELO3C026111,
MELO3C023219, MELO3C024694, MELO3C014062, MELO3C015963, MELO3C020659, MELO3C026048, MELO3C011832, MELO3C002690, MELO3C020446, MELO3C022013, MELO3C005368, MELO3C014465, MELO3C009516, MELO3C007667, MELO3C006064, MELO3C015830, MELO3C021534, MELO3C011398, MELO3C005206, MELO3C024179, MELO3C010409, MELO3C006385, MELO3C013532, MELO3C010257, MELO3C014728,
MELO3C019884, MELO3C014453, MELO3C003091, MELO3C027001, MELO3C017200, MELO3C009533, MELO3C002451, MELO3C016239, MELO3C025616, MELO3C025595, MELO3C026266, MELO3C017345, MELO3C003832, MELO3C024187, MELO3C007134, MELO3C026265, MELO3C015030, MELO3C014658, MELO3C002991, MELO3C013463, MELO3C002674, MELO3C016971, MELO3C005659, MELO3C009565, MELO3C012259,
MELO3C000721, MELO3C020828, MELO3C009068, MELO3C014878, MELO3C023432, MELO3C021319, MELO3C024815, MELO3C010233, MELO3C002661, MELO3C025750, MELO3C022624, MELO3C002389, MELO3C004290, MELO3C009467, MELO3C022782, MELO3C011297, MELO3C026359, MELO3C011856, MELO3C010283, MELO3C024478, MELO3C005577, MELO3C011899, MELO3C021845, MELO3C016219, MELO3C003107,
MELO3C004426, MELO3C002229, MELO3C016195, MELO3C006490, MELO3C014707, MELO3C007715, MELO3C002051, MELO3C007427, MELO3C019610, MELO3C013379, MELO3C006199, MELO3C026306, MELO3C010217, MELO3C005302, MELO3C017478, MELO3C021551, MELO3C015393, MELO3C003611, MELO3C021203, MELO3C023744, MELO3C019075, MELO3C021874, MELO3C005734, MELO3C000631, MELO3C008143,
MELO3C009563, MELO3C016825, MELO3C009876, MELO3C022090, MELO3C027333, MELO3C008526, MELO3C010986, MELO3C004298, MELO3C021118, MELO3C003829, MELO3C007714, MELO3C015506, MELO3C012645, MELO3C023149, MELO3C006261, MELO3C017637, MELO3C010547, MELO3C021619, MELO3C025531, MELO3C004304, MELO3C022564, MELO3C011728, MELO3C008490, MELO3C005156, MELO3C020981,
MELO3C002606, MELO3C007435, MELO3C002611, MELO3C014886, MELO3C026281, MELO3C003698, MELO3C006789, MELO3C005334, MELO3C003555, MELO3C016346, MELO3C005342, MELO3C025146, MELO3C013453, MELO3C026273, MELO3C026039, MELO3C014481, MELO3C019702, MELO3C008234, MELO3C020628, MELO3C004241, MELO3C023657, MELO3C013004, MELO3C011381, MELO3C004393, MELO3C002539,
MELO3C006580, MELO3C019481, MELO3C025871, MELO3C011341, MELO3C005316, MELO3C014423, MELO3C009877, MELO3C021525, MELO3C003342, MELO3C022789, MELO3C002767, MELO3C002265, MELO3C013990, MELO3C002286, MELO3C010792, MELO3C002116, MELO3C007346, MELO3C008211, MELO3C016367, MELO3C012896, MELO3C008303, MELO3C011283, MELO3C021986, MELO3C012225, MELO3C016125,
MELO3C017861, MELO3C024513, MELO3C020321, MELO3C013081, MELO3C010563, MELO3C024234, MELO3C005190, MELO3C006869, MELO3C005301, MELO3C015828, MELO3C019188, MELO3C001062, MELO3C023034, MELO3C021610, MELO3C004407, MELO3C008055, MELO3C012642, MELO3C011293, MELO3C005950, MELO3C024239, MELO3C021653, MELO3C018189, MELO3C006894, MELO3C006563, MELO3C019366,
MELO3C016400, MELO3C004863, MELO3C013669, MELO3C011052, MELO3C023408, MELO3C022082, MELO3C017975, MELO3C013934, MELO3C003179, MELO3C012373, MELO3C002190, MELO3C023095, MELO3C017549, MELO3C008304, MELO3C012273, MELO3C012813, MELO3C018285, MELO3C026737, MELO3C006798, MELO3C025484, MELO3C019413, MELO3C007280, MELO3C016315, MELO3C009297, MELO3C016421,
MELO3C015776, MELO3C015048, MELO3C002771, MELO3C013667, MELO3C014898, MELO3C013348, MELO3C013477, MELO3C010162, MELO3C001970, MELO3C002564, MELO3C021024, MELO3C005042, MELO3C022143, MELO3C024298, MELO3C013603, MELO3C010246, MELO3C020764, MELO3C021333, MELO3C023314, MELO3C011791, MELO3C014641, MELO3C019752, MELO3C024235, MELO3C001244, MELO3C012138,
MELO3C012319, MELO3C017570, MELO3C011587, MELO3C020585, MELO3C009405, MELO3C002230, MELO3C014698, MELO3C009953, MELO3C004635, MELO3C020911, MELO3C006031, MELO3C021954, MELO3C017268, MELO3C004891, MELO3C011304, MELO3C020229, MELO3C009321, MELO3C021129, MELO3C017397, MELO3C024068, MELO3C009626, MELO3C024268, MELO3C001945, MELO3C014240, MELO3C022207,
MELO3C018728, MELO3C023459, MELO3C014202, MELO3C021898, MELO3C019385, MELO3C003460, MELO3C007213, MELO3C015579, MELO3C006644, MELO3C023259, MELO3C025063, MELO3C021258, MELO3C014666, MELO3C023133, MELO3C017966, MELO3C007527, MELO3C025396, MELO3C012262, MELO3C018574, MELO3C008529, MELO3C002796, MELO3C020853, MELO3C014232, MELO3C024307, MELO3C018744,
MELO3C020912, MELO3C024153, MELO3C006851, MELO3C018130, MELO3C003880, MELO3C015631, MELO3C000099, MELO3C010235, MELO3C004480, MELO3C002538, MELO3C013000, MELO3C014669, MELO3C011855, MELO3C014953, MELO3C009824, MELO3C004747, MELO3C021593, MELO3C008827, MELO3C014594, MELO3C015964, MELO3C009735, MELO3C015673, MELO3C020487, MELO3C007872, MELO3C012031,
MELO3C020447, MELO3C013054, MELO3C013305, MELO3C026772, MELO3C007369, MELO3C022589, MELO3C001050, MELO3C022746, MELO3C005324, MELO3C010807, MELO3C018991, MELO3C003414, MELO3C008208, MELO3C009976, MELO3C022507, MELO3C000845, MELO3C003943, MELO3C001593, MELO3C019776, MELO3C018260, MELO3C025584, MELO3C022397, MELO3C021430, MELO3C023132, MELO3C006961,
MELO3C007820, MELO3C019567, MELO3C007682, MELO3C007225, MELO3C003676, MELO3C014706, MELO3C008615, MELO3C026271, MELO3C026794, MELO3C003628, MELO3C012897, MELO3C014773, MELO3C005249, MELO3C021057, MELO3C000201, MELO3C020448, MELO3C013401, MELO3C011485, MELO3C006714, MELO3C020108, MELO3C005274, MELO3C019692, MELO3C000724, MELO3C018168, MELO3C017150,
MELO3C014705, MELO3C004596, MELO3C008268, MELO3C016272, MELO3C022279, MELO3C023333, MELO3C025892, MELO3C012607, MELO3C003255, MELO3C023819, MELO3C009224, MELO3C014261, MELO3C003374, MELO3C019227, MELO3C025254, MELO3C008009, MELO3C009607, MELO3C010744, MELO3C001265, MELO3C003096, MELO3C007980, MELO3C007215, MELO3C011893, MELO3C003757, MELO3C021212,
MELO3C011065, MELO3C000827, MELO3C004159, MELO3C016387, MELO3C023341, MELO3C021376, MELO3C017728, MELO3C006144, MELO3C024528, MELO3C003770, MELO3C008938, MELO3C011085, MELO3C003935, MELO3C024503, MELO3C010011, MELO3C026496, MELO3C005219, MELO3C007517, MELO3C025383, MELO3C009438, MELO3C005561, MELO3C010690, MELO3C001755, MELO3C016674, MELO3C025562,
MELO3C007265, MELO3C018169, MELO3C006388, MELO3C024512, MELO3C002023, MELO3C020010, MELO3C026286, MELO3C009745, MELO3C009948, MELO3C010549, MELO3C007301, MELO3C017587, MELO3C011340, MELO3C015838, MELO3C004784, MELO3C005240, MELO3C008480, MELO3C024564, MELO3C002541, MELO3C006174, MELO3C002385, MELO3C018182, MELO3C012024, MELO3C017160, MELO3C011168,
MELO3C017045, MELO3C004396, MELO3C015296, MELO3C000214, MELO3C003131, MELO3C003972, MELO3C024237, MELO3C003370, MELO3C009699, MELO3C002932, MELO3C020677, MELO3C018433, MELO3C010753, MELO3C013315, MELO3C005862, MELO3C011216, MELO3C024489, MELO3C013043, MELO3C007257, MELO3C006364, MELO3C005224, MELO3C020726, MELO3C016529, MELO3C023456, MELO3C021151,
MELO3C011037, MELO3C014061, MELO3C007619, MELO3C026256, MELO3C011166, MELO3C023561, MELO3C008929, MELO3C004548, MELO3C004800, MELO3C006886, MELO3C023981, MELO3C003485, MELO3C000908, MELO3C003768, MELO3C023959, MELO3C023493, MELO3C026297, MELO3C024965, MELO3C025870, MELO3C025774, MELO3C002072, MELO3C026471, MELO3C011302, MELO3C004782, MELO3C021107,
MELO3C005133, MELO3C004023, MELO3C024878, MELO3C022526, MELO3C022729, MELO3C027344, MELO3C026378, MELO3C009913, MELO3C013542, MELO3C019502, MELO3C003148, MELO3C007203, MELO3C009819, MELO3C011143, MELO3C026511, MELO3C021545, MELO3C006737, MELO3C009342, MELO3C009842, MELO3C001971, MELO3C017599, MELO3C007173, MELO3C009458, MELO3C002535, MELO3C013800,
MELO3C014327, MELO3C012083, MELO3C007995, MELO3C015029, MELO3C007002, MELO3C009916, MELO3C003254, MELO3C002488, MELO3C023273, MELO3C009043, MELO3C020611, MELO3C013184, MELO3C006890, MELO3C024407, MELO3C011027, MELO3C024902, MELO3C021638, MELO3C026988, MELO3C026261, MELO3C004543, MELO3C011147, MELO3C006414, MELO3C021948, MELO3C025632, MELO3C015407,
MELO3C010335, MELO3C022214, MELO3C012183, MELO3C011537, MELO3C016584, MELO3C011177, MELO3C025008, MELO3C018673, MELO3C022034, MELO3C012242, MELO3C014354, MELO3C010861, MELO3C003979, MELO3C014487, MELO3C026344, MELO3C004967, MELO3C019573, MELO3C004584, MELO3C020850, MELO3C017062, MELO3C015170, MELO3C002223, MELO3C013898, MELO3C006230, MELO3C018602,
MELO3C013325, MELO3C021522, MELO3C008011, MELO3C023546, MELO3C012002, MELO3C006406, MELO3C014134, MELO3C025838, MELO3C022223, MELO3C011990, MELO3C011805, MELO3C012093, MELO3C009182, MELO3C011399, MELO3C011300, MELO3C026603, MELO3C009651, MELO3C022286, MELO3C005720, MELO3C022984, MELO3C010198, MELO3C016670, MELO3C020215, MELO3C025781, MELO3C003902,
MELO3C005616, MELO3C011989, MELO3C015898, MELO3C003574, MELO3C004899, MELO3C009941, MELO3C025998, MELO3C012237, MELO3C001417, MELO3C022471, MELO3C005392, MELO3C025509, MELO3C002903, MELO3C015277, MELO3C025921, MELO3C010860, MELO3C023958, MELO3C012691, MELO3C026656, MELO3C018889, MELO3C014295, MELO3C003480, MELO3C006799, MELO3C024346, MELO3C007718,
MELO3C007209, MELO3C021586, MELO3C017321, MELO3C022805, MELO3C019824, MELO3C007599, MELO3C025561, MELO3C009466, MELO3C023668, MELO3C019270, MELO3C004289, MELO3C012589, MELO3C004311, MELO3C016287, MELO3C008224, MELO3C011043, MELO3C026893, MELO3C023068, MELO3C011727, MELO3C008719, MELO3C010636, MELO3C009238, MELO3C026099, MELO3C001613, MELO3C005532,
MELO3C005529, MELO3C023337, MELO3C020462, MELO3C020517, MELO3C017947, MELO3C015813, MELO3C026194, MELO3C016091, MELO3C002462, MELO3C016525, MELO3C021427, MELO3C003035, MELO3C023411, MELO3C006396, MELO3C023055, MELO3C009892, MELO3C026875, MELO3C011804, MELO3C011917, MELO3C017936, MELO3C006491, MELO3C020766, MELO3C004506, MELO3C012538, MELO3C012487,
MELO3C020398, MELO3C026539, MELO3C003166, MELO3C007132, MELO3C025117, MELO3C006527, MELO3C010126, MELO3C026901, MELO3C007888, MELO3C026337, MELO3C025365, MELO3C014290, MELO3C009428, MELO3C009956, MELO3C024205, MELO3C023128, MELO3C018259, MELO3C022813, MELO3C006043, MELO3C009503, MELO3C009246, MELO3C019908, MELO3C011892, MELO3C006564, MELO3C016773,
MELO3C007364, MELO3C011051, MELO3C018815, MELO3C018911, MELO3C008677, MELO3C026029, MELO3C018748, MELO3C019649, MELO3C026070, MELO3C012052, MELO3C021734, MELO3C011904, MELO3C000062, MELO3C012300, MELO3C002319, MELO3C011387, MELO3C020535, MELO3C022979, MELO3C011763, MELO3C004333, MELO3C018426, MELO3C022786, MELO3C004520, MELO3C007283, MELO3C023130,
MELO3C001105, MELO3C024679, MELO3C020864, MELO3C020512, MELO3C011481, MELO3C014260, MELO3C020074, MELO3C022580, MELO3C011936, MELO3C012931, MELO3C016901, MELO3C027298, MELO3C016842, MELO3C002582, MELO3C001403, MELO3C002429, MELO3C006748, MELO3C013593, MELO3C025083, MELO3C018792, MELO3C015839, MELO3C004660, MELO3C010631, MELO3C005521, MELO3C022985,
MELO3C001238, MELO3C025789, MELO3C018843, MELO3C003459, MELO3C014117, MELO3C022455, MELO3C011404, MELO3C011546, MELO3C013761, MELO3C002529, MELO3C022456, MELO3C017376, MELO3C024769, MELO3C027120, MELO3C018396, MELO3C014530, MELO3C006425, MELO3C012118, MELO3C011389, MELO3C004461, MELO3C002777, MELO3C012281, MELO3C020999, MELO3C016878, MELO3C002870,
MELO3C026323, MELO3C009042, MELO3C026644, MELO3C026018, MELO3C004636, MELO3C009872, MELO3C013553, MELO3C008897, MELO3C014248, MELO3C017002, MELO3C018747, MELO3C024624, MELO3C022776, MELO3C013577, MELO3C006295, MELO3C019117, MELO3C008640, MELO3C023789, MELO3C020962
